One carbon pool by folate - Chelonus insularis
KEGG pathway cins00670
Organism: Chelonus insularis (Eukaryotes > Animals > Insects > Hymenoptera)
Genes are placed on KEGG's reference pathway by orthology. The organism may not use every step.
Class: Metabolism > Metabolism of cofactors and vitamins

C1-unit interconversion, eukaryotes (module M00141, complete in this genome)
1) Tetrahydrofolate <=> 5,10-Methylenetetrahydrofolate. 5,10-Methylenetetrahydrofolate + Glycine + H2O <=> Tetrahydrofolate + L-Serine (R00945, EC 2.1.2.1). Catalysed by glycine hydroxymethyltransferase: Shmt (118071420).
2) 5,10-Methylenetetrahydrofolate <=> 5,10-Methenyltetrahydrofolate. 5,10-Methylenetetrahydrofolate + NADP+ <=> 5,10-Methenyltetrahydrofolate + NADPH (R01220, EC 1.5.1.5). Catalysed by methylenetetrahydrofolate dehydrogenase (NADP+) / methenyltetrahydrofolate cyclohydrolase / formyltetrahydrofolate synthetase: pug (118068204). Alternatively: 5,10-Methylenetetrahydrofolate + NAD+ <=> 5,10-Methenyltetrahydrofolate + NADH (R01218, EC 1.5.1.15). Catalysed by methylenetetrahydrofolate dehydrogenase(NAD+) / 5,10-methenyltetrahydrofolate cyclohydrolase: Nmdmc (118074530).
3) 5,10-Methenyltetrahydrofolate <=> 10-Formyltetrahydrofolate. 5,10-Methenyltetrahydrofolate + H2O <=> 10-Formyltetrahydrofolate + H+ (R01655, EC 3.5.4.9). Catalysed by methylenetetrahydrofolate dehydrogenase (NADP+) / methenyltetrahydrofolate cyclohydrolase / formyltetrahydrofolate synthetase: pug; methylenetetrahydrofolate dehydrogenase(NAD+) / 5,10-methenyltetrahydrofolate cyclohydrolase: Nmdmc.
4) 10-Formyltetrahydrofolate <=> Tetrahydrofolate. Tetrahydrofolate + Formate + ATP <=> ADP + Orthophosphate + 10-Formyltetrahydrofolate (R00943, EC 6.3.4.3). Catalysed by methylenetetrahydrofolate dehydrogenase (NADP+) / methenyltetrahydrofolate cyclohydrolase / formyltetrahydrofolate synthetase: pug.

Methionine degradation (module M00035, complete in this genome)
1) L-Methionine => S-Adenosyl-L-methionine. Orthophosphate + Diphosphate + S-Adenosyl-L-methionine <=> ATP + L-Methionine + H2O (R00177, EC 2.5.1.6). Catalysed by S-adenosylmethionine synthetase: 118070133, Sam-S (118071397).
2) S-Adenosyl-L-methionine => S-Adenosyl-L-homocysteine. S-Adenosyl-L-methionine + DNA cytosine <=> S-Adenosyl-L-homocysteine + 5-Methylcytosine in DNA (R04858, EC 2.1.1.37). Catalysed by DNA (cytosine-5)-methyltransferase 1: 118072239.
3) S-Adenosyl-L-homocysteine => L-Homocysteine. S-Adenosyl-L-homocysteine + H2O <=> Adenosine + L-Homocysteine (R00192, EC 3.13.2.1). Catalysed by adenosylhomocysteinase: Ahcy (118068705), 118072564.
4) L-Serine + L-Homocysteine => L-Cystathionine. L-Serine + L-Homocysteine <=> L-Cystathionine + H2O (R01290, EC 4.2.1.22). Catalysed by cystathionine beta-synthase: Cbs (118074912).

Further reactions
* Sarcosine => Glycine. Sarcosine + Tetrahydrofolate + Electron-transferring flavoprotein <=> Glycine + 5,10-Methylenetetrahydrofolate + Reduced electron-transferring flavoprotein (R00611, EC 1.5.8.3). Catalysed by sarcosine dehydrogenase: Sardh (118064118).
* L-Cystathionine => L-Cysteine. L-Cystathionine + H2O <=> L-Cysteine + Ammonia + 2-Oxobutanoate (R01001, EC 4.4.1.1). Catalysed by cystathionine gamma-lyase: Cth (118070461).
* Betaine aldehyde => Betaine. Betaine aldehyde + NAD+ + H2O <=> Betaine + NADH + 2 H+ (R02565, EC 1.2.1.8). Catalysed by aldehyde dehydrogenase family 7 member A1: Aldh7A1 (118070785).
* Betaine aldehyde => Betaine. Betaine aldehyde + NADP+ + H2O <=> Betaine + NADPH + 2 H+ (R02566, EC 1.2.1.8). Catalysed by aldehyde dehydrogenase family 7 member A1: Aldh7A1.
* Tetrahydrofolate <=> 5,10-Methylenetetrahydrofolate. [Protein]-S8-aminomethyldihydrolipoyllysine + Tetrahydrofolate <=> Dihydrolipoylprotein + 5,10-Methylenetetrahydrofolate + Ammonia (R04125, EC 2.1.2.10). Catalysed by glycine cleavage system T protein (aminomethyltransferase): 118074421.
* 5,10-Methylenetetrahydrofolate <=> Dihydrofolate. dUMP + 5,10-Methylenetetrahydrofolate <=> Dihydrofolate + dTMP (R02101, EC 2.1.1.45). Catalysed by thymidylate synthase: Ts (118073611).
* Dihydrofolate <=> Tetrahydrofolate. Tetrahydrofolate + NAD+ <=> Dihydrofolate + NADH + H+ (R00936, EC 1.5.1.3). Catalysed by dihydrofolate reductase: Dhfr (118067574).
* Dihydrofolate <=> Tetrahydrofolate. Tetrahydrofolate + NADP+ <=> Dihydrofolate + NADPH + H+ (R00939, EC 1.5.1.3). Catalysed by dihydrofolate reductase: Dhfr.
* 5,10-Methenyltetrahydrofolate => Folinic acid. Folinic acid <=> 5,10-Methenyltetrahydrofolate + H2O (R02300, EC 2.1.2.10). Catalysed by glycine cleavage system T protein (aminomethyltransferase): 118074421.
* Folinic acid => 5,10-Methenyltetrahydrofolate. ATP + Folinic acid + H+ <=> ADP + Orthophosphate + 5,10-Methenyltetrahydrofolate (R02301, EC 6.3.3.2). Catalysed by 5-formyltetrahydrofolate cyclo-ligase: 118069902, 118071380.
* 5,10-Methenyltetrahydrofolate => Tetrahydrofolate. 5'-Phosphoribosylglycinamide + 5,10-Methenyltetrahydrofolate + H2O <=> 5'-Phosphoribosyl-N-formylglycinamide + Tetrahydrofolate (R04326, EC 2.1.2.2). Catalysed by phosphoribosylamine--glycine ligase / phosphoribosylglycinamide formyltransferase / phosphoribosylformylglycinamidine cyclo-ligase: Gart (118070755).
* 10-Formyltetrahydrofolate => Tetrahydrofolate. 10-Formyltetrahydrofolate + NADP+ + H2O <=> Tetrahydrofolate + CO2 + NADPH + H+ (R00941, EC 1.5.1.6). Catalysed by formyltetrahydrofolate dehydrogenase: 118070886.
* 10-Formyltetrahydrofolate <=> Tetrahydrofolate. 10-Formyltetrahydrofolate + 5'-Phosphoribosylglycinamide <=> Tetrahydrofolate + 5'-Phosphoribosyl-N-formylglycinamide (R04325, EC 2.1.2.2). Catalysed by phosphoribosylamine--glycine ligase / phosphoribosylglycinamide formyltransferase / phosphoribosylformylglycinamidine cyclo-ligase: Gart.
* 10-Formyltetrahydrofolate <=> Tetrahydrofolate. 10-Formyltetrahydrofolate + 1-(5'-Phosphoribosyl)-5-amino-4-imidazolecarboxamide <=> Tetrahydrofolate + 1-(5'-Phosphoribosyl)-5-formamido-4-imidazolecarboxamide (R04560, EC 2.1.2.3). Catalysed by phosphoribosylaminoimidazolecarboxamide formyltransferase / IMP cyclohydrolase: 118069188.
* Glycine + S-Adenosyl-L-methionine => Sarcosine + S-Adenosyl-L-homocysteine. S-Adenosyl-L-methionine + Glycine <=> S-Adenosyl-L-homocysteine + Sarcosine (R00367, EC 2.1.1.20). Catalysed by glycine N-methyltransferase: Gnmt (118068278).
* L-Homocysteine => L-Methionine. S-Methyl-L-methionine + L-Homocysteine <=> 2 L-Methionine (R11063, EC 2.1.1.10). Catalysed by homocysteine S-methyltransferase: 118065754, 118065756.
* Folate => Tetrahydrofolate. Tetrahydrofolate + 2 NAD+ <=> Folate + 2 NADH + 2 H+ (R00937, EC 1.5.1.3). Catalysed by dihydrofolate reductase: Dhfr.
* Folate => Tetrahydrofolate. Tetrahydrofolate + 2 NADP+ <=> Folate + 2 NADPH + 2 H+ (R00940, EC 1.5.1.3). Catalysed by dihydrofolate reductase: Dhfr.
* Folate <=> Dihydrofolate. Dihydrofolate + NAD+ <=> Folate + NADH + H+ (R02235, EC 1.5.1.3). Catalysed by dihydrofolate reductase: Dhfr.
* Folate <=> Dihydrofolate. Dihydrofolate + NADP+ <=> Folate + NADPH + H+ (R02236, EC 1.5.1.3). Catalysed by dihydrofolate reductase: Dhfr.

Other genes on the map
* 118064488: glycine dehydrogenase (decarboxylating), mitochondrial [K00281; EC 1.4.4.2]
* 118071313: dihydrolipoyl dehydrogenase, mitochondrial [K00382; EC 1.8.1.4]
* ppl (118071674): glycine cleavage system H protein [K02437]

Modules complete in this genome
* Methionine degradation (M00035)
* C1-unit interconversion, eukaryotes (M00141)
* Cysteine biosynthesis, homocysteine + serine => cysteine (M00338)
* Glycine cleavage system (M00621)
